Styrene degradation - Rhizobium binxianense
KEGG pathway rbin00643
Organism: Rhizobium binxianense (Prokaryotes > Bacteria > Alphaproteobacteria > Rhizobium)
The steps and any description are KEGG's general ones. This genome's genes are matched to them by orthology.
Class: Metabolism > Xenobiotics biodegradation and metabolism

Reactions
- Homogentisate => 4-Maleylacetoacetate. Homogentisate + Oxygen <=> 4-Maleylacetoacetate (R02519, EC 1.13.11.5). Catalysed by homogentisate 1,2-dioxygenase: hmgA (PO860_07005).
- 4-Maleylacetoacetate <=> 4-Fumarylacetoacetate (R03181, EC 5.2.1.2). Catalysed by maleylacetoacetate isomerase: maiA (PO860_07015), maiA (PO860_10520).
- 4-Fumarylacetoacetate => Fumarate + Acetoacetate. Acetoacetate + Fumarate <=> 4-Fumarylacetoacetate + H2O (R01364, EC 3.7.1.2). Catalysed by fumarylacetoacetate (FAA) hydrolase: PO860_07010.
- Lactoyl-CoA => (S)-Lactate. Lactoyl-CoA + Acetate <=> (S)-Lactate + Acetyl-CoA (R05508, EC 2.8.3.1). Catalysed by propionate CoA-transferase: PO860_06850.
- Acrylonitrile => Acrylamide. Acrylamide <=> Acrylonitrile + H2O (R05379, EC 4.2.1.84). Catalysed by nitrile hydratase subunit alpha: nthA (PO860_12725); nitrile hydratase subunit beta: nthB (PO860_12720).
- 3-Vinylcatechol => 2-Hydroxy-6-oxoocta-2,4,7-trienoate. 3-Vinylcatechol + Oxygen <=> 2-Hydroxy-6-oxoocta-2,4,7-trienoate (R05404, EC 1.13.11.2). Catalysed by catechol 2,3-dioxygenase: PO860_04265.
- Phenylacetonitrile => 2-Phenylacetamide. Phenylacetonitrile + H2O <=> 2-Phenylacetamide (R07854, EC 4.2.1.84). Catalysed by nitrile hydratase subunit alpha: nthA; nitrile hydratase subunit beta: nthB.
